Sphingolipid metabolism in Colletotrichum sublineola

Class: Lipid metabolism. Proteins placed by automatic annotation (unreviewed entries).

Member: sphingolipid 4-desaturase (EC 1.14.19.17). Genes: CSUB01_04216 (A0A066Y0S7)
  an N-acylsphinganine + 2 Fe(II)-[cytochrome b5] + O2 + 2 H(+) = an N-acylsphing-4-enine + 2 Fe(III)-[cytochrome b5] + 2 H2O [RHEA:46544]
Other members. Genes: CSUB01_11863 (A0A066X0N7), CSUB01_02867 (A0A066X5A4), CSUB01_06193 (A0A066XB92), CSUB01_08954 (A0A066XWE4)
